Protein lipoylation via endogenous pathway in Phocaeicola vulgatus CL09T03C04

Class: Protein modification. Proteins placed by automatic annotation (unreviewed entries).

Sub-pathway: protein N(6)-(lipoyl)lysine from octanoyl-[acyl-carrier-protein]
Step 1 of 2: lipoyl(octanoyl) transferase (EC 2.3.1.181). Genes: lipB (HMPREF1058_00100, I9ULD1)
  octanoyl-[ACP] + L-lysyl-[protein] = N(6)-octanoyl-L-lysyl-[protein] + holo-[ACP] + H(+) [RHEA:17665]
Step 2 of 2: lipoyl synthase (EC 2.8.1.8). Genes: lipA (HMPREF1058_00999, I9A253)
  [[Fe-S] cluster scaffold protein carrying a second [4Fe-4S](2+) cluster] + N(6)-octanoyl-L-lysyl-[protein] + 2 oxidized [2Fe-2S]-[ferredoxin] + 2 S-adenosyl-L-methionine + 4 H(+) = [[Fe-S] cluster scaffold protein] + N(6)-[(R)-dihydrolipoyl]-L-lysyl-[protein] + 4 Fe(3+) + 2 hydrogen sulfide + 2 5'-deoxyadenosine + 2 L-methionine + 2 reduced [2Fe-2S]-[ferredoxin] [RHEA:16585]
